# Cell cycle organisation > DNA replication > telomere replication > telomeric dsDNA-binding protein

Organism: Glycine max
Source: MapMan bin assignment (PLAZA 5.0)

Genes assigned to this bin (20):
LOC100775511 LOC100807254 LOC100780881 LOC100819448 LOC100782501 LOC100792533 LOC100816121 LOC100801280 LOC102661885 LOC100811657 LOC100806195 LOC100795471 LOC100797436 LOC100791258 LOC113002420 LOC100777720 LOC100777809 LOC100787956 LOC100814318 LOC100810255

Identifier: 13.2.5.3
Parent bin: Cell cycle organisation > DNA replication > telomere replication
